Organism: Carica papaya
Source: PapayaCyc enzyme list, placed on PMN pathways by enzyme name (computationally predicted pathway/genome database)

Reactions in order:
1. D-myo-inositol (1,3,4)-trisphosphate + ATP => H+ + D-myo-inositol (1,3,4,6)-tetrakisphosphate + ADP (EC 2.7.1.159)
   enzyme: inositol 1,3,4-triphosphate 6 kinase, encoded by EVM.TU.SUPERCONTIG_2592.1, EVM.TU.SUPERCONTIG_26.211, EVM.TU.SUPERCONTIG_106.26, EVM.TU.SUPERCONTIG_160.11
2. D-myo-inositol (1,3,4,6)-tetrakisphosphate + ATP => H+ + D-myo-inositol 1,3,4,5,6-pentakisphosphate + ADP (EC 2.7.1.140)
   no enzyme is linked to this step in the database
3. D-myo-inositol (1,3,4)-trisphosphate + ATP => H+ + D-myo-inositol (1,3,4,5)-tetrakisphosphate + ADP (EC 2.7.1.159)
   enzyme: myo-inositol polyphosphate kinase, encoded by EVM.TU.SUPERCONTIG_2592.1, EVM.TU.SUPERCONTIG_26.211, EVM.TU.SUPERCONTIG_106.26, EVM.TU.SUPERCONTIG_160.11
4. D-myo-inositol (1,3,4,5)-tetrakisphosphate + ATP => H+ + D-myo-inositol 1,3,4,5,6-pentakisphosphate + ADP (EC 2.7.1.151)
   no enzyme is linked to this step in the database
5. ATP + D-myo-inositol 1,3,4,5,6-pentakisphosphate => ADP + phytate + H+ (EC 2.7.1.158)
   enzyme: inositol-1,3,4,5,6-pentakisphosphate 2-kinase, encoded by EVM.TU.SUPERCONTIG_2592.1, EVM.TU.SUPERCONTIG_99.35, EVM.TU.SUPERCONTIG_104.107
   follows step 2

Genes (6): EVM.TU.SUPERCONTIG_2592.1, EVM.TU.SUPERCONTIG_26.211, EVM.TU.SUPERCONTIG_106.26, EVM.TU.SUPERCONTIG_160.11, EVM.TU.SUPERCONTIG_99.35, EVM.TU.SUPERCONTIG_104.107

Pathway name: 1D-myo-inositol hexakisphosphate biosynthesis V (from Ins(1,3,4)P3)

Identifier: PWY-6554
Synonyms: phytate biosynthesis
Pathway class: Phytate Biosynthesis
Linked pathways: phytate -> inositol diphosphates biosynthesis
Evidence in the reference record: computational

Summary (from the reference record of this pathway):
Summary from MetaCyc: General Background 1D-myo-inositol 1,2,3,4,5,6-hexakisphosphate (phytate, phytic acid) is one of the most prevalent forms of phosphorylated inositols in the eukaryotic cell, with a total concentration of 15-100 μM [PMID 3426614, 1684044, 8435066]. It's cellular distribution is not completely known - some of it is soluble, some is "wall-papered" around membranes, while some is bound to proteins [PMID 9838040]. In plant seeds, large amount of phytate are complexed with cations and deposited as globular inclusions in membrane-bound storage bodies [PMID 15700415]. The compound has been proposed to have a number of signaling roles, including regulation of insulin exocytosis [PMID 9114007], regulation of nuclear mRNA export [PMID 10390371, 10683435], binding of the clathrin assembly proteins AP2 and AP3 [PMID 1849645, 1371119], inhibition of clathrin cage assembly [PMID 7814377, 7829485], and inhibition of serine and threonine protein phosphatases that are thought to regulate L-type Ca2+ channels [PMID 9334307]. About This Pathway In plant cells phytate serves as a storage form of myo-inositol, phosphate and mineral nutrients for utilization during seed germination and seedling growth. It is deposited within single-membrane storage organelles referred to as protein bodies and is usually present as mixed complexes with different cations, including K+, Mg2+, Ca2+, Fe2+, and Zn2+, known as phytin [PMID 11590064, 8744268]. Although phytin only makes up about 1% of the seed weight, it may contain up to 80% of the total seed phosphorus [PMID 15700415]. Phytate is also present in other plant tissues and organs such as pollen, roots, tuber and turions in smaller quantities [PMID 14568069]. One phytate biosynthetic pathway found in plants proceeds from D-myo-inositol (1,4,5)-trisphosphate (produced by phospholipase C) as described in 1D-myo-inositol hexakisphosphate biosynthesis I (from Ins(1,4,5)P3) by a series of successive phosphorylations carried out by only two enzymes. A second, indirect pathway, has been suggested to occur via D-myo-inositol (1,3,4)-trisphosphate. The pathway is indirect because D-myo-inositol (1,3,4)-trisphosphate itself is produced from D-myo-inositol (1,4,5)-trisphosphate (see D-myo-inositol (1,3,4)-trisphosphate biosynthesis). However, once formed, D-myo-inositol (1,3,4)-trisphosphate can be phosphorylated by inositol-tetrakisphosphate 1-kinase [multifunctional] (AT5G16760.1), an enzyme that does not recognize D-myo-inositol (1,4,5)-trisphosphate as substrate [PMID 14568069]. The products of AT5G16760.1 are then phosphorylated further by the same enzymes used in 1D-myo-inositol hexakisphosphate biosynthesis I (from Ins(1,4,5)P3).
